MapMan bin: DNA damage response > nucleotide excision repair (NER) > global genome nucleotide excision repair (GG-NER) > UV-damaged DNA-binding protein (UV-DDB) heterodimer > ubiquitination complex adapter component DDB1
Species: Capsicum annuum
Database: MapMan bin assignment (PLAZA 5.0)
Identifier: 14.6.1.3.1
Parent bin: DNA damage response > nucleotide excision repair (NER) > global genome nucleotide excision repair (GG-NER) > UV-damaged DNA-binding protein (UV-DDB) heterodimer

Genes assigned to this bin (3):
- CAN.G1126.16
- CAN.G1437.4
- CAN.G371.123
